One subsystem of Path2Models BMID000000141163, a genome-scale metabolic model of Serratia plymuthica (strain AS9): 39 reactions and 60 genes.
The model assigns no subsystems; reactions are grouped by the KEGG pathway of their KEGG reaction, so a group may be only a fragment of its pathway. Arrows are two-way because the pipeline did not curate directions.

1. Acetyl-CoA:carbon-dioxide ligase (ADP-forming), EC 6.4.1.2
   H(+) + malonyl-CoA(5-) + ADP + phosphate ⇌ acetyl-CoA(4-) + ATP + bicarbonate  (intracellular)
   Genes: accD [SerAS9_3530] or accA [SerAS9_3963] or accB [SerAS9_4521] or accC [SerAS9_4522]

2. acetyl-CoA:enzyme N6-(dihydrolipoyl)lysine S-acetyltransferase, EC 2.3.1.12
   dihydrolipoylprotein + acetyl-CoA(4-) ⇌ CoA + [Dihydrolipoyllysine-residue acetyltransferase] S-acetyldihydrolipoyllysine  (intracellular)
   Genes: SERAS9_RS12140 [SerAS9_2418] or SERAS9_RS16465 [SerAS9_3301] or aceF [SerAS9_4213] or aceE [SerAS9_2419] or lpdA [SerAS9_3300] or SERAS9_RS16470 [SerAS9_3302] or SERAS9_RS16475 [SerAS9_3303] or lpdA [SerAS9_4212] or aceE [SerAS9_4214] or SERAS9_RS24365 [SerAS9_4871]

3. R03270, EC 1.2.4.1
   H(+) + [Dihydrolipoyllysine-residue acetyltransferase] S-acetyldihydrolipoyllysine + Thiamine diphosphate ⇌ 2-Hydroxyethyl-ThPP + Enzyme N6-(lipoyl)lysine  (intracellular)
   Genes: aceE [SerAS9_2419] or SERAS9_RS16470 [SerAS9_3302] or SERAS9_RS16475 [SerAS9_3303] or aceE [SerAS9_4214] or SERAS9_RS12140 [SerAS9_2418] or lpdA [SerAS9_3300] or SERAS9_RS16465 [SerAS9_3301] or lpdA [SerAS9_4212] or aceF [SerAS9_4213] or SERAS9_RS24365 [SerAS9_4871]

4. pyruvate:thiamin diphosphate acetaldehydetransferase (decarboxylating), EC 1.2.4.1, 2.2.1.6, 4.1.1.1
   H(+) + H(+) + pyruvate + Thiamine diphosphate ⇌ CO(2) + 2-Hydroxyethyl-ThPP  (intracellular)
   Genes: aceE [SerAS9_2419] or SERAS9_RS16470 [SerAS9_3302] or SERAS9_RS16475 [SerAS9_3303] or aceE [SerAS9_4214] or ilvN [SerAS9_0667] or ilvB [SerAS9_0668] or ilvI [SerAS9_0682] or ilvN [SerAS9_0683] or SERAS9_RS17420 [SerAS9_3491] or alsS [SerAS9_3625] or SERAS9_RS20795 [SerAS9_4162] or ilvM [SerAS9_4852] or ilvG [SerAS9_4853] or SERAS9_RS12140 [SerAS9_2418] or lpdA [SerAS9_3300] or SERAS9_RS16465 [SerAS9_3301] or lpdA [SerAS9_4212] or aceF [SerAS9_4213] or SERAS9_RS24365 [SerAS9_4871]

5. ATP:oxaloacetate carboxy-lyase (transphosphorylating;phosphoenolpyruvate-forming), EC 4.1.1.49
   CO(2) + ADP + phosphoenolpyruvate ⇌ ATP + oxaloacetate  (intracellular)
   Genes: pckA [SerAS9_2039] or pckA [SerAS9_4709] or ppc [SerAS9_4877]

6. (S)-malate:NAD+ oxidoreductase, EC 1.1.1.299, 1.1.1.37, 1.1.1.38
   H(+) + NADH(2-) + oxaloacetate ⇌ NAD(+) + (S)-malate  (intracellular)
   Genes: mdh [SerAS9_0409]

7. (S)-malate hydro-lyase (fumarate-forming), EC 4.2.1.2
   H2O + fumarate(2-) ⇌ (S)-malate  (intracellular)
   Genes: fumC [SerAS9_2226] or fumA [SerAS9_4225]

8. (S)-malate:NAD+ oxidoreductase (decarboxylating), EC 1.1.1.38, 1.1.1.39, 1.1.1.40, 4.1.1.3
   NAD(+) + (S)-malate ⇌ NADH(2-) + CO(2) + pyruvate  (intracellular)
   Genes: SERAS9_RS07770 [SerAS9_1536] or maeB [SerAS9_3663]

9. phosphate:oxaloacetate carboxy-lyase (adding phosphate;phosphoenolpyruvate-forming), EC 4.1.1.31
   H(+) + oxaloacetate + phosphate ⇌ CO(2) + H2O + phosphoenolpyruvate  (intracellular)
   Genes: ppc [SerAS9_4877] or pckA [SerAS9_2039] or pckA [SerAS9_4709]

10. (S)-Malate:NADP+ oxidoreductase(oxaloacetate-decarboxylating), EC 1.1.1.38, 1.1.1.39, 1.1.1.40, 4.1.1.3
   CO(2) + pyruvate + NADPH ⇌ NADP(+) + (S)-malate  (intracellular)
   Genes: maeB [SerAS9_3663]

11. (S)-Malate:(acceptor) oxidoreductase, EC 1.1.5.4, 1.1.99.16
   H(+) + FAD + (S)-malate ⇌ H(+) + FADH2 + oxaloacetate  (intracellular)
   Genes: SERAS9_RS07565 [SerAS9_1495]

12. (S)-Lactate:oxaloacetate oxidoreductase, EC 1.1.99.7
   pyruvate + (S)-malate ⇌ (S)-lactate + oxaloacetate  (intracellular)
   Genes: lldD [SerAS9_4055]

13. (S)-Lactate:ferricytochrome-c 2-oxidoreductase, EC 1.1.2.3
   2 H(+) + pyruvate + 2 ferrocytochrome c ⇌ (S)-lactate + 2 ferricytochrome c  (intracellular)
   Genes: lldD [SerAS9_4055]

14. (S)-Lactate:NAD+ oxidoreductase, EC 1.1.1.27
   H(+) + NADH(2-) + pyruvate ⇌ (S)-lactate + NAD(+)  (intracellular)
   Genes: lldD [SerAS9_4055]

15. enzyme N6-(dihydrolipoyl)lysine:NAD+ oxidoreductase, EC 1.8.1.4
   H(+) + NADH(2-) + Enzyme N6-(lipoyl)lysine ⇌ dihydrolipoylprotein + NAD(+)  (intracellular)
   Genes: lpdA [SerAS9_3300] or lpdA [SerAS9_4212] or SERAS9_RS24365 [SerAS9_4871] or sucA [SerAS9_1239] or odhB [SerAS9_1240] or SERAS9_RS12140 [SerAS9_2418] or aceE [SerAS9_2419] or SERAS9_RS16465 [SerAS9_3301] or SERAS9_RS16470 [SerAS9_3302] or SERAS9_RS16475 [SerAS9_3303] or aceF [SerAS9_4213] or aceE [SerAS9_4214]

16. acetaldehyde:NAD+ oxidoreductase (CoA-acetylating), EC 1.2.1.10
   H(+) + NADH(2-) + acetyl-CoA(4-) ⇌ CoA + acetaldehyde + NAD(+)  (intracellular)
   Genes: adhE [SerAS9_2734]

17. (R)-Lactate:NAD+ oxidoreductase, EC 1.1.1.28
   H(+) + NADH(2-) + pyruvate ⇌ (R)-lactate + NAD(+)  (intracellular)
   Genes: dld [SerAS9_1333] or SERAS9_RS12995 [SerAS9_2595]

18. (R)-S-Lactoylglutathione hydrolase, EC 3.1.2.6
   H(+) + (R)-lactate + glutathione ⇌ (R)-S-lactoylglutathionate(1-) + H2O  (intracellular)
   Genes: gloB [SerAS9_0833]

19. (R)-S-Lactoylglutathione methylglyoxal-lyase (isomerizing), EC 4.4.1.5
   methylglyoxal + glutathione ⇌ (R)-S-lactoylglutathionate(1-)  (intracellular)
   Genes: SERAS9_RS04735 [SerAS9_0923] or gloA [SerAS9_2141]

20. (R)-Lactaldehyde:NAD+ oxidoreductase, EC 1.1.1.21, 1.1.1.78, 1.1.1.79
   H(+) + NADH(2-) + methylglyoxal ⇌ NAD(+) + (R)-lactaldehyde  (intracellular)
   Genes: ghrA [SerAS9_1881]

21. GTP:oxaloacetate carboxy-lyase (adding GTP;phosphoenolpyruvate-forming), EC 4.1.1.32
   H(+) + oxaloacetate + GTP ⇌ CO(2) + GDP(2-) + phosphoenolpyruvate  (intracellular)
   Genes: pckA [SerAS9_2039] or pckA [SerAS9_4709] or ppc [SerAS9_4877]

22. pyruvate:ubiquinone oxidoreductase, EC 1.2.5.1
   H2O + pyruvate + Ubiquinone ⇌ CO(2) + acetate + Ubiquinol  (intracellular)
   Genes: poxB [SerAS9_1644]

23. ATP:acetate phosphotransferase, EC 2.7.2.1, 2.7.2.15
   acetyl phosphate(2-) + ADP ⇌ acetate + ATP  (intracellular)
   Genes: ackA [SerAS9_3514]

24. ATP:acetate adenylyltransferase, EC 6.2.1.1
   H(+) + acetate + ATP ⇌ diphosphate(3-) + acetyl AMP  (intracellular)
   Genes: acs [SerAS9_0259]

25. acetyl adenylate:CoA acetyltransferase, EC 6.2.1.1
   H(+) + AMP + acetyl-CoA(4-) ⇌ CoA + acetyl AMP  (intracellular)
   Genes: acs [SerAS9_0259]

26. diphosphate:acetate phosphotransferase, EC 2.7.2.12
   acetyl phosphate(2-) + phosphate ⇌ diphosphate(3-) + acetate  (intracellular)
   Genes: ackA [SerAS9_3514]

27. Acetyl phosphate phosphohydrolase, EC 3.6.1.7
   H2O + acetyl phosphate(2-) ⇌ H(+) + acetate + phosphate  (intracellular)
   Genes: yccX [SerAS9_1737]

28. Acetate:CoA ligase (ADP-forming), EC 6.2.1.13
   CoA + acetate + ATP ⇌ acetyl-CoA(4-) + ADP + phosphate  (intracellular)
   Genes: acs [SerAS9_0259]

29. acetyl-CoA:3-methyl-2-oxobutanoate C-acetyltransferase (thioester-hydrolysing, carboxymethyl-forming), EC 2.3.3.13, 4.1.3.12
   H2O + acetyl-CoA(4-) + 3-methyl-2-oxobutanoate ⇌ H(+) + CoA + (2S)-2-isopropylmalate(2-)  (intracellular)
   Genes: leuA [SerAS9_0679] or leuA [SerAS9_1820]

30. acetyl-CoA:phosphate acetyltransferase, EC 2.3.1.8
   CoA + acetyl phosphate(2-) ⇌ acetyl-CoA(4-) + phosphate  (intracellular)
   Genes: pta [SerAS9_3515]

31. Acetyl-CoA:formate C-acetyltransferase, EC 1.97.1.4, 2.3.1.54
   CoA + pyruvate ⇌ acetyl-CoA(4-) + formate  (intracellular)
   Genes: pflB [SerAS9_1673] or SERAS9_RS12140 [SerAS9_2418] or aceE [SerAS9_2419] or lpdA [SerAS9_3300] or SERAS9_RS16465 [SerAS9_3301] or SERAS9_RS16470 [SerAS9_3302] or SERAS9_RS16475 [SerAS9_3303] or lpdA [SerAS9_4212] or aceF [SerAS9_4213] or aceE [SerAS9_4214] or SERAS9_RS24365 [SerAS9_4871]

32. acetyl-CoA:glyoxylate C-acetyltransferase (thioester-hydrolysing, carboxymethyl-forming), EC 2.3.3.9, 4.1.3.2
   H2O + acetyl-CoA(4-) + glyoxylate ⇌ H(+) + CoA + (S)-malate  (intracellular)
   Genes: aceB [SerAS9_4600]

33. (S)-malate:NADP+ oxidoreductase, EC 1.1.1.299, 1.1.1.82
   H(+) + oxaloacetate + NADPH ⇌ NADP(+) + (S)-malate  (intracellular)
   Genes: mdh [SerAS9_0409]

34. pyruvate:ferredoxin 2-oxidoreductase (CoA-acetylating), EC 1.2.7.-, 1.2.7.1
   H(+) + CO(2) + reduced ferredoxin + acetyl-CoA(4-) ⇌ CoA + oxidized ferredoxin + pyruvate  (intracellular)
   Genes: pflB [SerAS9_1673] or SERAS9_RS12140 [SerAS9_2418] or aceE [SerAS9_2419] or lpdA [SerAS9_3300] or SERAS9_RS16465 [SerAS9_3301] or SERAS9_RS16470 [SerAS9_3302] or SERAS9_RS16475 [SerAS9_3303] or lpdA [SerAS9_4212] or aceF [SerAS9_4213] or aceE [SerAS9_4214] or SERAS9_RS24365 [SerAS9_4871] or nifJ [SerAS9_2599]

35. ATP:pyruvate 2-O-phosphotransferase, EC 2.7.1.40
   pyruvate + ATP ⇌ H(+) + ADP + phosphoenolpyruvate  (intracellular)
   Genes: pykF [SerAS9_2129] or pyk [SerAS9_2862] or ndk [SerAS9_3817] or pigC [SerAS9_1751] or ppsA [SerAS9_2116]

36. ATP:pyruvate,water phosphotransferase, EC 2.7.9.2
   H2O + pyruvate + ATP ⇌ 2 H(+) + AMP + phosphoenolpyruvate + phosphate  (intracellular)
   Genes: pigC [SerAS9_1751] or ppsA [SerAS9_2116] or pykF [SerAS9_2129] or pyk [SerAS9_2862]

37. NTP:pyruvate O2-phosphotransferase, EC 2.7.1.40
   pyruvate + ribonucleoside triphosphate ⇌ ribonucleoside diphosphate + phosphoenolpyruvate  (intracellular)
   Genes: pykF [SerAS9_2129] or pyk [SerAS9_2862] or pigC [SerAS9_1751] or ppsA [SerAS9_2116]

38. ITP:oxaloacetate carboxy-lyase (adding ITP; phosphoenolpyruvate-forming), EC 4.1.1.32, 4.1.1.49
   H(+) + CO(2) + phosphoenolpyruvate + IDP ⇌ ITP(3-) + oxaloacetate  (intracellular)
   Genes: pckA [SerAS9_2039] or pckA [SerAS9_4709] or ppc [SerAS9_4877]

39. Succinate:ubiquinone oxidoreductase, EC 1.3.5.1
   succinate(2-) + Ubiquinone ⇌ Ubiquinol + fumarate(2-)  (intracellular)
   Genes: frdD [SerAS9_0355] or frdC [SerAS9_0356] or SERAS9_RS01845 [SerAS9_0357] or frdA [SerAS9_0358] or sdhC [SerAS9_1235] or sdhD [SerAS9_1236] or sdhA [SerAS9_1237] or SERAS9_RS06270 [SerAS9_1238]

Subsystem: Pyruvate metabolism